GDP-L-fucose biosynthesis via de novo pathway in Cyclobacterium qasimii

Class: Nucleotide-sugar biosynthesis. Proteins placed by automatic annotation (unreviewed entries).

Sub-pathway: GDP-L-fucose from GDP-alpha-D-mannose
Step 2 of 2: GDP-L-fucose synthase (EC 1.1.1.271). Genes: wcaG (CQA01_23110, A0A512CC83)
  GDP-beta-L-fucose + NADP(+) = GDP-4-dehydro-alpha-D-rhamnose + NADPH + H(+) [RHEA:18885]
